MapMan bin: Protein modification > phosphorylation > TKL protein kinase superfamily > protein kinase (PERK)
Species: Citrus clementina
Database: MapMan bin assignment (PLAZA 5.0)
Identifier: 18.4.1.22
Parent bin: Protein modification > phosphorylation > TKL protein kinase superfamily

Genes assigned to this bin (7):
LOC18044132, LOC18044670, LOC18038467, LOC18036779, LOC18035625, LOC18055724, LOC18037103
